MapMan bin: Nutrient uptake > phosphorus assimilation > phosphate signalling > transcription factor (PHR1)
Species: Glycine max
Database: MapMan bin assignment (PLAZA 5.0)
Identifier: 25.3.1.1
Parent bin: Nutrient uptake > phosphorus assimilation > phosphate signalling

Genes assigned to this bin (6):
- PHR10 (MYB-CC domain-containing transcription factor PHR10)
- PHR17 (MYB-CC domain-containing transcription factor PHR17)
- PHR22 (MYB-CC domain-containing transcription factor PHR22)
- PHR32 (MYB-CC domain-containing transcription factor PHR32)
- PHR33 (MYB-CC domain-containing transcription factor PHR33)
- PHR9 (MYB-CC domain-containing transcription factor PHR9)
